A KEGG organism pathway
Organism: Ralstonia mannitolilytica (Prokaryotes > Bacteria > Betaproteobacteria > Ralstonia)
Derived from the reference map by orthology, which does not show that the pathway is active here.
Only part of this genome's gene assignments is listed here.

[Reactions]
  3-Oxo-OPC8-CoA => OPC6-CoA. OPC6-CoA + Acetyl-CoA <=> CoA + 3-Oxo-OPC8-CoA (R07891, EC 2.3.1.16). Catalysed by acetyl-CoA acyltransferase: TK49_05445, TK49_11425.
  3-Oxo-OPC6-CoA => OPC4-CoA. OPC4-CoA + Acetyl-CoA <=> CoA + 3-Oxo-OPC6-CoA (R07895, EC 2.3.1.16). Catalysed by acetyl-CoA acyltransferase: TK49_05445, TK49_11425.
  3-Oxo-OPC4-CoA => (+)-7-Isojasmonic acid CoA. (+)-7-Isojasmonic acid CoA + Acetyl-CoA <=> CoA + 3-Oxo-OPC4-CoA (R07899, EC 2.3.1.16). Catalysed by acetyl-CoA acyltransferase: TK49_05445, TK49_11425.

This pathway is alpha-Linolenic acid metabolism - Ralstonia mannitolilytica.
KEGG pathway rmn00592
Class: Metabolism > Lipid metabolism
